Organism: Mustela putorius furo. Proteins placed by automatic annotation (unreviewed entries).

Sub-pathway: IMP from AMP
Step 1 of 1: AMP deaminase (EC 3.5.4.6). Genes: AMPD1 (M3Y2Y6)
  AMP + H2O + H(+) = IMP + NH4(+) [RHEA:14777]

Sub-pathway: IMP from hypoxanthine
Step 1 of 1: hypoxanthine phosphoribosyltransferase (EC 2.4.2.8). Genes: G9KIV7, PRTFDC1 (M3YL34)
  IMP + diphosphate = hypoxanthine + 5-phospho-alpha-D-ribose 1-diphosphate [RHEA:17973]
Step 1 of 1: hypoxanthine phosphoribosyltransferase (EC 2.4.2.8). Genes: G9K4Q6
  GMP + diphosphate = guanine + 5-phospho-alpha-D-ribose 1-diphosphate [RHEA:25424]
  IMP + diphosphate = hypoxanthine + 5-phospho-alpha-D-ribose 1-diphosphate [RHEA:17973]

Not placed at a step:
Other members. Genes: M1EDC3

Pathway: IMP biosynthesis via salvage pathway (purine metabolism) in Mustela putorius furo.
